Organism: Pisum sativum
Source: MapMan bin assignment (PLAZA 5.0)

Genes assigned to this bin (1):
- Psat2g035120

MapMan bin: Phytohormone action > jasmonic acid > perception and signal transduction > receptor complex > component COI
Identifier: 11.7.2.1.1
Parent bin: Phytohormone action > jasmonic acid > perception and signal transduction > receptor complex
